Pathway: Morphine addiction - Castor canadensis (American beaver)
KEGG pathway ccan05032
Organism: Castor canadensis (American beaver) (Eukaryotes > Animals > Mammals > Rodents)
Genes are placed on KEGG's reference pathway by orthology. The organism may not use every step.
Class: Human Diseases > Substance dependence

Morphine is an alkaloid from the plant extracts of opium poppy. Although morphine is highly effective for the treatment of pain, it is also known to be intensely addictive. We now know that the most important brain-reward circuit involves dopamine (DA) -containing neurons in the ventral tegmental area (VTA) of the midbrain and their target areas in the limbic forebrain, in particular, the nucleus accumbens (NAc) and frontal regions of cerebral cortex. Morphine can cause indirect excitation of VTA dopamine neurons by reducing inhibitory synaptic transmission mediated by GABAergic neurons. The chronic use of morphine is characterized by adaptive changes in neurons and neuronal communication; such adaptations (e.g., 'superactivation' of adenylyl cyclase) must underlie altered behaviour associated with morphine dependence and withdrawal syndrome, as well as drug-induced craving and relapse to drug use.

## Interactions and regulation (reference wiring, genes placed by orthology)
4-Aminobutanoate activates Gabra5 group (Gabra5, Gabra6, Gabra1, Gabra4, Gabrb2, Gabrg1, Gabrd, Gabre, Gabrp, Gabrr2, Gabrr1, Gabrr3) and Gabbr2/Gabbr1.
Gabbr2/Gabbr1 activates Gnai3 group (Gnai3, Gnai2, Gnai1, Gnb1, Gnb2, Gnb3, Gnb4, Gnb5, Gng2, Gng4, Gng5, Gng7, Gng8, Gng10, Gng11, Gng14, Gng12, Gng13, Gngt1, Gngt2).
Gnai3 group activates Kcnj6.
Morphine sulfate (USP)/Morphine hydrochloride hydrate (JP19)/Morphine (BAN) activates Oprm1.
Oprm1 activates Gnai3 group.
Gnai3 group activates Kcnj3 group (Kcnj3, Kcnj6, Kcnj9, Kcnj5).
Gnai3 group inhibits Adcy1 group (Adcy1, Adcy2, Adcy3, Adcy4, Adcy5, Adcy6, Adcy7, Adcy8, 109681681 [ADCY9], 109681696 [ADCY9]) and Cacna1a/Cacna1b.
Adcy1 group activates 3',5'-Cyclic AMP.
3',5'-Cyclic AMP activates Prkaca/Prkacb/109688701 [PKA].
Grk2 group (Grk2, Grk3, Grk4, Grk6, Grk5, 109684472 [ADRBK]) activates Oprm1 by phosphorylation.
Oprm1 activates Gnas/109692786 [GNAS].
Gnai3 group activates Adcy1 group.
Prkaca/Prkacb/109688701 [PKA] activates Gnai3 group by phosphorylation.
Gnas/109692786 [GNAS] activates Adcy1 group.
Dopamine activates Drd1.
Drd1 activates Gnas/109692786 [GNAS].
Arrb1/Arrb2 binds Oprm1.
Prkca/Prkcb/Prkcg activates Adcy1 group.
Prkca/Prkcb/Prkcg activates Gnai3 group by phosphorylation.
Adenosine activates Adora1.

## Genes
109684472: LOW QUALITY PROTEIN: beta-adrenergic receptor kinase 2-like [K00910; EC 2.7.11.15]
Grk2 (109690706): beta-adrenergic receptor kinase 1 isoform X1 [K00910; EC 2.7.11.15]
Grk3 (109701375): LOW QUALITY PROTEIN: beta-adrenergic receptor kinase 2 [K00910; EC 2.7.11.15]
Prkca (109687351): protein kinase C alpha type isoform X1 [K02677; EC 2.7.11.13]
Drd1 (109691228): D(1A) dopamine receptor [K04144]
Oprm1 (109700106): mu-type opioid receptor isoform X1 [K04215]
Adora1 (109686310): adenosine receptor A1 isoform X1 [K04265]
Cacna1a (109681262): LOW QUALITY PROTEIN: voltage-dependent P/Q-type calcium channel subunit alpha-1A [K04344]
Prkaca (109681298): cAMP-dependent protein kinase catalytic subunit alpha [K04345; EC 2.7.11.11]
109688701: cAMP-dependent protein kinase catalytic subunit beta [K04345; EC 2.7.11.11]
Prkacb (109688706): cAMP-dependent protein kinase catalytic subunit beta-like [K04345; EC 2.7.11.11]
Gng14 (109681247): guanine nucleotide-binding protein G(I)/G(S)/G(O) subunit gamma-12 [K04347]
Gng12 (109698314): guanine nucleotide-binding protein G(I)/G(S)/G(O) subunit gamma-12 [K04347]
Arrb1 (109680800): beta-arrestin-1 isoform X1 [K04439]
Arrb2 (109697447): beta-arrestin-2 isoform X1 [K04439]
Gnb1 (109691437): guanine nucleotide-binding protein G(I)/G(S)/G(T) subunit beta-1 [K04536]
Gnb2 (109685390): guanine nucleotide-binding protein G(I)/G(S)/G(T) subunit beta-2 [K04537]
Gnb4 (109689667): guanine nucleotide-binding protein subunit beta-4 [K04538]
Gnb5 (109685278): guanine nucleotide-binding protein subunit beta-5 [K04539]
Gng4 (109692616): guanine nucleotide-binding protein G(I)/G(S)/G(O) subunit gamma-4 [K04541]
Gng5 (109698900): guanine nucleotide-binding protein G(I)/G(S)/G(O) subunit gamma-5 [K04542]
Gng7 (109691033): guanine nucleotide-binding protein G(I)/G(S)/G(O) subunit gamma-7 [K04543]
Gng8 (109691095): guanine nucleotide-binding protein G(I)/G(S)/G(O) subunit gamma-8 [K04544]
Gng10 (109692883): guanine nucleotide-binding protein G(I)/G(S)/G(O) subunit gamma-10 [K04545]
Gng11 (109686227): guanine nucleotide-binding protein G(I)/G(S)/G(O) subunit gamma-11 [K04546]
Gng13 (109694446): guanine nucleotide-binding protein G(I)/G(S)/G(O) subunit gamma-13 [K04547]
Gngt1 (109686226): guanine nucleotide-binding protein G(T) subunit gamma-T1 [K04548]
Gngt2 (109691395): guanine nucleotide-binding protein G(I)/G(S)/G(O) subunit gamma-T2 [K04549]
Gabbr2 (109678437): gamma-aminobutyric acid type B receptor subunit 2 [K04615]
Gabbr1 (109698540): gamma-aminobutyric acid type B receptor subunit 1 [K04615]
Gnai3 (109688838): guanine nucleotide-binding protein G(k) subunit alpha [K04630]
Gnai2 (109693226): guanine nucleotide-binding protein G(i) subunit alpha-2 [K04630]
Gnai1 (109702253): guanine nucleotide-binding protein G(i) subunit alpha-1 [K04630]
Gnas (109692784): guanine nucleotide-binding protein G(s) subunit alpha isoforms XLas isoform X1 [K04632]
109692786: guanine nucleotide-binding protein G(s) subunit alpha [K04632]
Cacna1b (109693749): voltage-dependent N-type calcium channel subunit alpha-1B-like isoform X1 [K04849]
Kcnj3 (109678587): G protein-activated inward rectifier potassium channel 1 isoform X1 [K04997]
Kcnj5 (109674154): G protein-activated inward rectifier potassium channel 4 isoform X1 [K04999]
Kcnj6 (109676728): G protein-activated inward rectifier potassium channel 2 [K05000]
Kcnj9 (109690080): G protein-activated inward rectifier potassium channel 3 isoform X1 [K05002]
Gabra5 (109677002): gamma-aminobutyric acid receptor subunit alpha-5 [K05175]
Gabra6 (109678839): gamma-aminobutyric acid receptor subunit alpha-6 [K05175]
Gabra1 (109678841): gamma-aminobutyric acid receptor subunit alpha-1 [K05175]
Gabra4 (109680078): gamma-aminobutyric acid receptor subunit alpha-4 isoform X1 [K05175]
Gabrb2 (109678838): gamma-aminobutyric acid receptor subunit beta-2-like [K05181]
Gabrd (109691454): LOW QUALITY PROTEIN: gamma-aminobutyric acid receptor subunit delta [K05184]
Gabre (109702884): gamma-aminobutyric acid receptor subunit epsilon [K05185]
Gabrg1 (109680930): gamma-aminobutyric acid receptor subunit gamma-1 [K05186]
Gabrp (109686848): gamma-aminobutyric acid receptor subunit pi isoform X1 [K05189]
Gabrr2 (109692827): gamma-aminobutyric acid receptor subunit rho-2 [K05190]
Gabrr1 (109692828): gamma-aminobutyric acid receptor subunit rho-1 isoform X1 [K05190]
Gabrr3 (109695251): gamma-aminobutyric acid receptor subunit rho-3 [K05190]
Gnb3 (109682772): guanine nucleotide-binding protein G(I)/G(S)/G(T) subunit beta-3 isoform X1 [K07825]
Gng2 (109696455): guanine nucleotide-binding protein G(I)/G(S)/G(O) subunit gamma-2 [K07826]
Adcy1 (109694874): LOW QUALITY PROTEIN: adenylate cyclase type 1 [K08041; EC 4.6.1.1]
Adcy2 (109695818): adenylate cyclase type 2 isoform X1 [K08042; EC 4.6.1.1]
Adcy3 (109685686): LOW QUALITY PROTEIN: adenylate cyclase type 3 [K08043; EC 4.6.1.1]
Adcy4 (109685852): adenylate cyclase type 4 isoform X1 [K08044; EC 4.6.1.1]
Adcy5 (109701078): adenylate cyclase type 5 [K08045; EC 4.6.1.1]
Adcy6 (109686365): LOW QUALITY PROTEIN: adenylate cyclase type 6 [K08046; EC 4.6.1.1]
Adcy7 (109698373): LOW QUALITY PROTEIN: adenylate cyclase type 7 [K08047; EC 4.6.1.1]
Adcy8 (109678665): LOW QUALITY PROTEIN: adenylate cyclase type 8 [K08048; EC 4.6.1.1]
109681681: adenylate cyclase type 9-like [K08049; EC 4.6.1.1]
109681696: adenylate cyclase type 9 [K08049; EC 4.6.1.1]
Grk4 (109676704): G protein-coupled receptor kinase 4-like [K08291; EC 2.7.11.16]
Grk4 (109685731): LOW QUALITY PROTEIN: G protein-coupled receptor kinase 4 [K08291; EC 2.7.11.16]
Grk6 (109685760): G protein-coupled receptor kinase 6 isoform X1 [K08291; EC 2.7.11.16]
Grk5 (109700825): G protein-coupled receptor kinase 5 [K08291; EC 2.7.11.16]
Pde4c (109683686): cAMP-specific 3',5'-cyclic phosphodiesterase 4C [K13293; EC 3.1.4.53]
Pde4a (109693175): cAMP-specific 3',5'-cyclic phosphodiesterase 4A isoform X1 [K13293; EC 3.1.4.53]
Pde4d (109695956): cAMP-specific 3',5'-cyclic phosphodiesterase 4D isoform X1 [K13293; EC 3.1.4.53]
Pde4b (109698472): cAMP-specific 3',5'-cyclic phosphodiesterase 4B isoform X1 [K13293; EC 3.1.4.53]
Pde3b (109695445): cGMP-inhibited 3',5'-cyclic phosphodiesterase B [K13296; EC 3.1.4.17]
109680985: dual 3',5'-cyclic-AMP and -GMP phosphodiesterase 11A [K13298; EC 3.1.4.17, 3.1.4.35]
Pde1c (109679025): calcium\/calmodulin-dependent 3',5'-cyclic nucleotide phosphodiesterase 1C isoform X1 [K13755; EC 3.1.4.17]
Pde1a (109679261): calcium\/calmodulin-dependent 3',5'-cyclic nucleotide phosphodiesterase 1A [K13755; EC 3.1.4.17]
Pde1b (109687226): calcium\/calmodulin-dependent 3',5'-cyclic nucleotide phosphodiesterase 1B [K13755; EC 3.1.4.17]
Slc32a1 (109699856): LOW QUALITY PROTEIN: vesicular inhibitory amino acid transporter [K15015]
Pde2a (109686553): LOW QUALITY PROTEIN: cGMP-dependent 3',5'-cyclic phosphodiesterase [K18283; EC 3.1.4.17]
Pde7b (109682330): cAMP-specific 3',5'-cyclic phosphodiesterase 7B isoform X1 [K18436; EC 3.1.4.53]
109688916: high affinity cAMP-specific 3',5'-cyclic phosphodiesterase 7A-like [K18436; EC 3.1.4.53]
Pde7a (109688917): high affinity cAMP-specific 3',5'-cyclic phosphodiesterase 7A [K18436; EC 3.1.4.53]
Pde8b (109695384): LOW QUALITY PROTEIN: high affinity cAMP-specific and IBMX-insensitive 3',5'-cyclic phosphodiesterase 8B [K18437; EC 3.1.4.53]
Pde8a (109699027): high affinity cAMP-specific and IBMX-insensitive 3',5'-cyclic phosphodiesterase 8A isoform X1 [K18437; EC 3.1.4.53]
Pde10a (109683066): cAMP and cAMP-inhibited cGMP 3',5'-cyclic phosphodiesterase 10A [K18438; EC 3.1.4.17, 3.1.4.35]
Pde3a (109682209): cGMP-inhibited 3',5'-cyclic phosphodiesterase A [K19021; EC 3.1.4.17]
Prkcb (109683738): protein kinase C beta type [K19662; EC 2.7.11.13]
Prkcg (109693140): protein kinase C gamma type isoform X1 [K19663; EC 2.7.11.13]
